TRNA-queuosine biosynthesis in Coprobacter fastidiosus NSB1 = JCM 33896

Class: tRNA modification. Proteins placed by automatic annotation (unreviewed entries).

Member: preQ1 synthase (EC 1.7.1.13). Genes: queF (BC742_1730, A0A495VQ33)
  7-aminomethyl-7-carbaguanine + 2 NADP(+) = 7-cyano-7-carbaguanine + 2 NADPH + 3 H(+) [RHEA:13409]
Member: tRNA-guanosine(34) preQ1 transglycosylase (EC 2.4.2.29). Genes: tgt (BC742_0247, A0A495WKG7)
  7-aminomethyl-7-carbaguanine + guanosine(34) in tRNA = 7-aminomethyl-7-carbaguanosine(34) in tRNA + guanine [RHEA:24104]
Member: S-adenosylmethionine:tRNA ribosyltransferase-isomerase (EC 2.4.99.17). Genes: queA (BC742_1675, A0A495VQ59), queA (BC742_1163, A0A495WD00)
  7-aminomethyl-7-carbaguanosine(34) in tRNA + S-adenosyl-L-methionine = epoxyqueuosine(34) in tRNA + adenine + L-methionine + 2 H(+) [RHEA:32155]
